Cellular respiration > oxidative phosphorylation > NADH dehydrogenase complex > non-core modules > component P1
Glycine max, MapMan bin assignment (MapMan store resource 533)

Identifier: 2.4.1.4.8
Parent bin: Cellular respiration > oxidative phosphorylation > NADH dehydrogenase complex > non-core modules

Genes assigned to this bin (2):
- glyma.05g147300
- LOC100527551 (uncharacterized LOC100527551)
